[Clostridium]_celerecrescens_strain_152B_SEED_model (LuisSoares/MMinte): Steroid biosynthesis
Organism: Lacrimispora celerecrescens
4 reactions and 5 genes.
The model file names no subsystems; reactions are grouped by the subsystem or pathway that their identifiers have in BiGG, VMH, KEGG or MetaCyc, so a group may be only a fragment of its pathway.

1. rxn07312 (rxn07312_c0), EC 2.1.1.41
   S-Adenosyl-L-methionine + Cycloartenol <=> S-Adenosyl-homocysteine + H+ + 24-Methylenecycloartanol  (cytosol_0)
   Genes: RefSeq.29354.3.JPME01000018.CDS.312574.313230.rev

2. S-Adenosyl-L-methionine:zymosterol C-methyltransferase (rxn03063_c0), EC 2.1.1.41
   S-Adenosyl-L-methionine + Zymosterol <=> S-Adenosyl-homocysteine + H+ + Fecosterol  (cytosol_0)
   Genes: RefSeq.29354.3.JPME01000018.CDS.312574.313230.rev

3. squalene NADPH oxygen oxidoreductase 2 3 epoxidizing (rxn02063_c0), EC 1.14.13.132, 1.14.99.7
   NADPH + O2 + H+ + Supraene <=> H2O + NADP + Squalene 2,3-oxide  (cytosol_0)
   Genes: RefSeq.29354.3.JPME01000008.CDS.121968.122621.fwd or RefSeq.29354.3.JPME01000014.CDS.136693.137313.fwd or RefSeq.29354.3.JPME01000010.CDS.346498.347133.fwd

4. (S)-2,3-Epoxysqualene mutase (cyclizing, lanosterol-forming) (rxn02290_c0), EC 5.4.99.7
   Squalene 2,3-oxide <=> Lanosterol  (cytosol_0)
   Genes: fig|29354.3.peg.4678